# Bacterial chemotaxis - Pseudoduganella lutea
KEGG pathway plue02030
Organism: Pseudoduganella lutea (Prokaryotes > Bacteria > Betaproteobacteria > Pseudoduganella)
Derived from the reference map by orthology, which does not show that the pathway is active here.
Only part of this genome's gene assignments is listed here.
Class: Cellular Processes > Cell motility

[Interactions and regulation (reference wiring, genes placed by orthology)]
cheA activates EWM63_21785 [cheB] and EWM63_23330 [cheV] by phosphorylation.
EWM63_21785 [cheB] activates and inhibits EWM63_12850 [mcp] group (EWM63_12850 [mcp], EWM63_19370 [mcp], EWM63_25480 [mcp], EWM63_28530 [mcp], EWM63_28570 [mcp]) by demethylation.
EWM63_12850 [mcp] group activates cheA.
EWM63_21775 [cheR] activates and inhibits EWM63_12850 [mcp] group by methylation.
D-Ribose activates EWM63_25985 [rbsB].

[Genes]
EWM63_21775: chemotaxis protein CheR [K00575; EC 2.1.1.80]
EWM63_12850: methyl-accepting chemotaxis protein [K03406]
EWM63_19370: HAMP domain-containing protein [K03406]
EWM63_25480: HAMP domain-containing protein [K03406]
EWM63_28530: HAMP domain-containing protein [K03406]
EWM63_28570: HAMP domain-containing protein [K03406]
cheA (EWM63_21760): chemotaxis protein CheA [K03407; EC 2.7.13.3]
EWM63_21785: chemotaxis response regulator protein-glutamate methylesterase [K03412; EC 3.1.1.61, 3.5.1.44]
EWM63_19995: protein phosphatase CheZ [K03414]
cheZ (EWM63_21795): protein phosphatase CheZ [K03414]
EWM63_23330: chemotaxis signal transduction protein CheV [K03415]
EWM63_25985: ABC transporter substrate-binding protein [K10439]
